Pathway: Sphingolipid metabolism - Kwoniella newhampshirensis
KEGG pathway kne00600
Organism: Kwoniella newhampshirensis (Eukaryotes > Fungi > Basidiomycetes > Tremellomycetes)
Projected from a reference pathway through KEGG orthologs, so not all of it need apply to this organism.
Class: Metabolism > Lipid metabolism

Ceramide biosynthesis (module M00094, complete in this genome):
1. Palmitoyl-CoA + L-Serine => 3-Dehydrosphinganine. Palmitoyl-CoA + L-Serine <=> 3-Dehydrosphinganine + CoA + CO2 (R01281, EC 2.3.1.50). Catalysed by serine palmitoyltransferase: IAR55_002463 (92179721), IAR55_004280 (92181538).
2. 3-Dehydrosphinganine => Sphinganine. Sphinganine + NADP+ <=> 3-Dehydrosphinganine + NADPH + H+ (R02978, EC 1.1.1.102). Catalysed by 3-dehydrosphinganine reductase: IAR55_003221 (92180479).
3. Sphinganine => Dihydroceramide. Acyl-CoA + Sphinganine <=> CoA + Dihydroceramide (R06517, EC 2.3.1.297). Catalysed by very-long-chain ceramide synthase: IAR55_000532 (92177792), IAR55_003630 (92180888).
4. Dihydroceramide => N-Acylsphingosine. Dihydroceramide + 2 Ferrocytochrome b5 + Oxygen + 2 H+ <=> N-Acylsphingosine + 2 Ferricytochrome b5 + 2 H2O (R06519, EC 1.14.19.17). Catalysed by sphingolipid 4-desaturase/C4-monooxygenase: IAR55_004391 (92181649).

Sphingosine degradation (module M00100, complete in this genome):
1. Sphingosine => Sphingosine 1-phosphate. Sphingosine + ATP <=> Sphingosine 1-phosphate + ADP (R01926, EC 2.7.1.91). Catalysed by sphingosine kinase: IAR55_002798 (92180056).
2. Sphingosine 1-phosphate => Ethanolamine phosphate. Sphingosine 1-phosphate <=> Ethanolamine phosphate + Hexadecenal (R06516, EC 4.1.2.27). Catalysed by sphinganine-1-phosphate aldolase: IAR55_002552 (92179810).

Further reactions:
N-Acylsphingosine => Glucosylceramide. UDP-glucose + N-Acylsphingosine <=> UDP + Glucosylceramide (R01497, EC 2.4.1.80). Catalysed by ceramide glucosyltransferase: IAR55_002126 (92179385).
Dihydroceramide => Sphinganine. Dihydroceramide + H2O <=> Fatty acid + Sphinganine (R06518, EC 3.5.1.23). Catalysed by dihydroceramidase: IAR55_002706 (92179964).
Sphinganine => Sphinganine 1-phosphate. ATP + Sphinganine <=> ADP + Sphinganine 1-phosphate (R02976, EC 2.7.1.91). Catalysed by sphingosine kinase: IAR55_002798.
Sphinganine 1-phosphate => Ethanolamine phosphate. Sphinganine 1-phosphate <=> Ethanolamine phosphate + Hexadecanal (R02464, EC 4.1.2.27). Catalysed by sphinganine-1-phosphate aldolase: IAR55_002552.
Sphinganine 1-phosphate => Sphinganine. Sphinganine 1-phosphate + H2O <=> Sphinganine + Orthophosphate (R06520, EC 3.1.3.4, 3.1.3.-). Catalysed by dihydrosphingosine 1-phosphate phosphatase: IAR55_007033 (92184291).
Sphinganine => Phytosphingosine. Sphinganine + 2 Ferrocytochrome b5 + Oxygen + 2 H+ <=> Phytosphingosine + 2 Ferricytochrome b5 + H2O (R06525, EC 1.14.18.5). Catalysed by sphinganine C4-monooxygenase: IAR55_000303 (92177563).
Phytosphingosine => Phytoceramide. C26-CoA + Phytosphingosine <=> CoA + Phytoceramide (R06527, EC 2.3.1.297). Catalysed by very-long-chain ceramide synthase: IAR55_000532, IAR55_003630.
Dihydroceramide => Phytoceramide. Dihydroceramide + 2 Ferrocytochrome b5 + Oxygen + 2 H+ <=> Phytoceramide + 2 Ferricytochrome b5 + H2O (R06526, EC 1.14.18.5). Catalysed by sphinganine C4-monooxygenase: IAR55_000303.
Sphingomyelin => N-Acylsphingosine. Sphingomyelin + H2O <=> N-Acylsphingosine + Choline phosphate (R02541, EC 3.1.4.12). Catalysed by sphingomyelin phosphodiesterase: IAR55_001340 (92178599); sphingomyelin phosphodiesterase 2: IAR55_002294 (92179553).
Gangliotriaosylceramide-II3 sulfate => Lactosylceramide sulfate. Gangliotriaosylceramide-II3 sulfate + H2O <=> Lactosylceramide sulfate + N-Acetyl-D-galactosamine (R12963, EC 3.2.1.52). Catalysed by hexosaminidase: IAR55_007053 (92184311).
Globoside => alpha-D-Galactosyl-(1->4)-beta-D-galactosyl-(1->4)-beta-D-glucosyl-(1<->1)-ceramide. alpha-D-Galactosyl-(1->4)-beta-D-galactosyl-(1->4)-beta-D-glucosyl-(1<->1)-ceramide + N-Acetyl-D-galactosamine <=> Globoside + H2O (R04184, EC 3.2.1.52). Catalysed by hexosaminidase: IAR55_007053.
N-Acetyl-D-galactosaminyl-(N-acetylneuraminyl)-D-galactosyl-D-glucosylceramide => GM3. N-Acetyl-D-galactosaminyl-(N-acetylneuraminyl)-D-galactosyl-D-glucosylceramide + H2O <=> GM3 + N-Acetyl-D-galactosamine (R04586, EC 3.2.1.52). Catalysed by hexosaminidase: IAR55_007053.
GA2 => Lactosylceramide. GA2 + H2O <=> Lactosylceramide + N-Acetyl-D-galactosamine (R03492, EC 3.2.1.52). Catalysed by hexosaminidase: IAR55_007053.

Modules complete in this genome:
Sphingosine degradation (M00100)
Ceramide biosynthesis (M00094)
